# Biosynthesis of unsaturated fatty acids - Myroides profundi
KEGG pathway mpw01040
Organism: Myroides profundi (Prokaryotes > Bacteria > Bacteroidota > Myroides)
The steps and any description are KEGG's general ones. This genome's genes are matched to them by orthology.
Class: Metabolism > Lipid metabolism

[Reactions]
* Octadecanoyl-[acyl-carrier protein] => Oleoyl-[acyl-carrier protein]. Octadecanoyl-[acyl-carrier protein] + 2 Reduced ferredoxin + Oxygen + 2 H+ <=> Oleoyl-[acyl-carrier protein] + 2 Oxidized ferredoxin + 2 H2O (R03370, EC 1.14.19.2). Catalysed by acyl-[acyl-carrier protein] desaturase: MPR_3539.
